Ubiquinone and other terpenoid-quinone biosynthesis in unclassified Bacteroidales (metagenomic species pangenome msp_2011)
Subsystem of Gut microbiome atlas model msp_2011, a genome-scale metabolic model of unclassified Bacteroidales (metagenomic species pangenome msp_2011). It holds 6 reactions.
The model file names no subsystems; reactions are grouped by the subsystem or pathway that their identifiers have in BiGG, VMH, KEGG or MetaCyc, so a group may be only a fragment of its pathway.

1. L-Tyrosine:2-oxoglutarate aminotransferase, EC 2.6.1.1, 2.6.1.1, 2.6.1.9, 2.6.1.5, 2.6.1.57, 2.6.1.9
   2-Oxoglutarate + L-Tyrosine <-> L-Glutamate + p-hydroxyphenylpyruvate  (cytosol)

2. 4-Hydroxyphenylpyruvate:oxygen oxidoreductase, EC 1.13.11.27
   O2 + p-hydroxyphenylpyruvate -> CO2 + Homogentisate  (cytosol)

3. Chorismate hydroxymutase, EC 5.4.4.2, 5.4.99.6
   Chorismate <-> Isochorismate  (cytosol)

4. 2-succinyl-5-enolpyruvyl-6-hydroxy-3-cyclohexene-1-carboxylate, EC 2.2.1.9
   2-Oxoglutarate + H+ + Isochorismate -> CO2 + 2-Succinyl-5-enolpyruvyl-6-hydroxy-3-cyclohexene-1-carboxylate  (cytosol)

5. 2-succinyl-6-hydroxy-2,4-cyclohexadiene-1-carboxylate synthase, EC 4.2.99.20
   2-Succinyl-5-enolpyruvyl-6-hydroxy-3-cyclohexene-1-carboxylate -> Pyruvate + SHCHC  (cytosol)

6. rxn05024, EC 4.1.3.36
   H+ + Succinylbenzoyl-CoA -> H2O + 1,4-Dihydroxy-2-naphthoyl-CoA  (cytosol)